# Protein modification > peptide maturation > endomembrane system > SPP signal peptidase

Organism: Arabidopsis thaliana
Source: MapMan bin assignment (Mercator4 X4, Ensembl Plants 39)

Genes assigned to this bin (4):
- SPPL4 (SIGNAL PEPTIDE PEPTIDASE-LIKE 4)
- SPPL5 (SIGNAL PEPTIDE PEPTIDASE-LIKE 5)
- SPPL3 (SIGNAL PEPTIDE PEPTIDASE-LIKE 3)
- SPPL2 (SIGNAL PEPTIDE PEPTIDASE-LIKE 2)

Identifier: 18.14.1.4
Parent bin: Protein modification > peptide maturation > endomembrane system
